A KEGG organism pathway
Organism: Pseudobutyrivibrio xylanivorans (Prokaryotes > Bacteria > Clostridia > Pseudobutyrivibrio)
Genes are placed on KEGG's reference pathway by orthology. The organism may not use every step.

Reaction sequence 1:
1. Pyruvate => (S)-2-Acetolactate. (S)-2-Acetolactate + CO2 <=> 2 Pyruvate (R00226, EC 2.2.1.6). Catalysed by acetolactate synthase I/II/III large subunit: ilvB (FXF36_02240), ilvB (FXF36_01490), FXF36_03195; acetolactate synthase I/III small subunit: ilvN (FXF36_02235), ilvN (FXF36_13125).
2. (S)-2-Acetolactate <=> 3-Hydroxy-3-methyl-2-oxobutanoic acid (R05071, EC 1.1.1.86). Catalysed by ketol-acid reductoisomerase: ilvC (FXF36_13120).
3. 3-Hydroxy-3-methyl-2-oxobutanoic acid <=> (R)-2,3-Dihydroxy-3-methylbutanoate. (R)-2,3-Dihydroxy-3-methylbutanoate + NADP+ <=> 3-Hydroxy-3-methyl-2-oxobutanoic acid + NADPH + H+ (R04440, EC 1.1.1.86). Catalysed by ketol-acid reductoisomerase: ilvC.
Alternative to steps 2-3: (S)-2-Acetolactate => (R)-2,3-Dihydroxy-3-methylbutanoate. (R)-2,3-Dihydroxy-3-methylbutanoate + NADP+ <=> (S)-2-Acetolactate + NADPH + H+ (R04439, EC 1.1.1.86). Catalysed by ketol-acid reductoisomerase: ilvC.
4. (R)-2,3-Dihydroxy-3-methylbutanoate => 3-Methyl-2-oxobutanoic acid. (R)-2,3-Dihydroxy-3-methylbutanoate <=> 3-Methyl-2-oxobutanoic acid + H2O (R04441, EC 4.2.1.9). Catalysed by dihydroxy-acid dehydratase: ilvD (FXF36_01495).
5. 3-Methyl-2-oxobutanoic acid => L-Valine. L-Valine + 2-Oxoglutarate <=> 3-Methyl-2-oxobutanoic acid + L-Glutamate (R01214, EC 2.6.1.42). Catalysed by branched-chain amino acid aminotransferase: FXF36_05580.
6. New starting compound: 2-Oxobutanoate => (S)-2-Aceto-2-hydroxybutanoate. Pyruvate + 2-Oxobutanoate <=> (S)-2-Aceto-2-hydroxybutanoate + CO2 (R08648, EC 2.2.1.6). Catalysed by acetolactate synthase I/II/III large subunit: ilvB, FXF36_03195; acetolactate synthase I/III small subunit: ilvN.
7. (S)-2-Aceto-2-hydroxybutanoate <=> (R)-3-Hydroxy-3-methyl-2-oxopentanoate (R05069, EC 1.1.1.86). Catalysed by ketol-acid reductoisomerase: ilvC.
8. (R)-3-Hydroxy-3-methyl-2-oxopentanoate <=> (R)-2,3-Dihydroxy-3-methylpentanoate. (R)-2,3-Dihydroxy-3-methylpentanoate + NADP+ <=> (R)-3-Hydroxy-3-methyl-2-oxopentanoate + NADPH + H+ (R05068, EC 1.1.1.86). Catalysed by ketol-acid reductoisomerase: ilvC.
9. (R)-2,3-Dihydroxy-3-methylpentanoate => (S)-3-Methyl-2-oxopentanoic acid. (R)-2,3-Dihydroxy-3-methylpentanoate <=> (S)-3-Methyl-2-oxopentanoic acid + H2O (R05070, EC 4.2.1.9). Catalysed by dihydroxy-acid dehydratase: ilvD.
10. (S)-3-Methyl-2-oxopentanoic acid => L-Isoleucine. L-Isoleucine + 2-Oxoglutarate <=> (S)-3-Methyl-2-oxopentanoic acid + L-Glutamate (R02199, EC 2.6.1.42). Catalysed by branched-chain amino acid aminotransferase: FXF36_05580.

Reaction sequence 2:
1. 3-Methyl-2-oxobutanoic acid + Acetyl-CoA => alpha-Isopropylmalate. alpha-Isopropylmalate + CoA <=> Acetyl-CoA + 3-Methyl-2-oxobutanoic acid + H2O (R01213, EC 2.3.3.13). Catalysed by 2-isopropylmalate synthase: leuA (FXF36_03460).
2. alpha-Isopropylmalate <=> (2R,3S)-3-Isopropylmalate. alpha-Isopropylmalate <=> 2-Isopropylmaleate + H2O (R03968, EC 4.2.1.33). Catalysed by 3-isopropylmalate/(R)-2-methylmalate dehydratase large subunit: FXF36_11305, FXF36_11315; 3-isopropylmalate/(R)-2-methylmalate dehydratase small subunit: leuD (FXF36_11300), FXF36_11310. Then: (2R,3S)-3-Isopropylmalate <=> 2-Isopropylmaleate + H2O (R04001, EC 4.2.1.33). Catalysed by 3-isopropylmalate/(R)-2-methylmalate dehydratase large subunit: FXF36_11305, FXF36_11315; 3-isopropylmalate/(R)-2-methylmalate dehydratase small subunit: leuD, FXF36_11310.
3. (2R,3S)-3-Isopropylmalate => 4-Methyl-2-oxopentanoate. (2R,3S)-3-Isopropylmalate + NAD+ <=> (2S)-2-Isopropyl-3-oxosuccinate + NADH + H+ (R04426, EC 1.1.1.85). Catalysed by 3-isopropylmalate dehydrogenase: leuB (FXF36_01500). Then: 4-Methyl-2-oxopentanoate + CO2 <=> (2S)-2-Isopropyl-3-oxosuccinate (R01652). Non-enzymatic.

Reaction sequence 3 (genes listed for only part of it):
1. Pyruvate => (R)-2-Methylmalate. Reaction R07399. No gene is listed for this step.
2. (R)-2-Methylmalate => 2-Methylmaleate. (R)-2-Methylmalate <=> 2-Methylmaleate + H2O (R03896, EC 4.2.1.35). Catalysed by 3-isopropylmalate/(R)-2-methylmalate dehydratase large subunit: FXF36_11305, FXF36_11315; 3-isopropylmalate/(R)-2-methylmalate dehydratase small subunit: leuD, FXF36_11310.
3. 2-Methylmaleate => D-erythro-3-Methylmalate. 2-Methylmaleate + H2O <=> D-erythro-3-Methylmalate (R03898, EC 4.2.1.35). Catalysed by 3-isopropylmalate/(R)-2-methylmalate dehydratase large subunit: FXF36_11305, FXF36_11315; 3-isopropylmalate/(R)-2-methylmalate dehydratase small subunit: leuD, FXF36_11310.
4. D-erythro-3-Methylmalate => 2-Oxobutanoate. 2-Oxobutanoate + CO2 + NADH + H+ <=> D-erythro-3-Methylmalate + NAD+ (R00994, EC 1.1.1.85). Catalysed by 3-isopropylmalate dehydrogenase: leuB.

Further reactions:
L-Threonine => 2-Oxobutanoate. L-Threonine <=> 2-Oxobutanoate + Ammonia (R00996, EC 4.3.1.19). Catalysed by threonine dehydratase: FXF36_11980.
L-Leucine <=> 4-Methyl-2-oxopentanoate. L-Leucine + 2-Oxoglutarate <=> 4-Methyl-2-oxopentanoate + L-Glutamate (R01090, EC 2.6.1.42). Catalysed by branched-chain amino acid aminotransferase: FXF36_05580.

Name of this pathway: Valine, leucine and isoleucine biosynthesis - Pseudobutyrivibrio xylanivorans
KEGG pathway pxv00290
Class: Metabolism > Amino acid metabolism

Modules complete in this genome:
Valine/isoleucine biosynthesis, pyruvate => valine / 2-oxobutanoate => isoleucine (M00019)
Isoleucine biosynthesis, threonine => 2-oxobutanoate => isoleucine (M00570)
Leucine biosynthesis, 2-oxoisovalerate => 2-oxoisocaproate (M00432)
